L-homocysteine biosynthesis in Niastella yeongjuensis

Class: Amino-acid biosynthesis. Proteins placed by automatic annotation (unreviewed entries).

Sub-pathway: L-homocysteine from S-adenosyl-L-homocysteine
Step 1 of 1: adenosylhomocysteinase (EC 3.13.2.1). Genes: ahcY (A4H97_16640, A0A1V9E146)
  S-adenosyl-L-homocysteine + H2O = L-homocysteine + adenosine [RHEA:21708]
